Cobalamine/B12 biosynthesis in Limnohabitans 63ED37-2

Genome GCF_001412535.1 (Betaproteobacteria); 6 of 24 orthologous groups present.

- CysG, Uroporphyrinogen-III C-methyltransferase (COG0007; EC 2.1.1.107): L63ED372_RS05530 (WP_062404168.1, 261 aa)
  uroporphyrinogen III + 2 S-adenosyl-L-methionine = precorrin-2 + 2 S-adenosyl-L-homocysteine + H(+)
- CobL, Precorrin-6B methylase 2 (COG2242; EC 2.1.1.132): L63ED372_RS13130 (WP_062406446.1, 285 aa)
  precorrin-6B + 2 S-adenosyl-L-methionine = precorrin-8X + 2 S-adenosyl-L-homocysteine + CO2 + 3 H(+)
- CobN, Cobalamin biosynthesis protein CobN, Mg-chelatase (COG1429; EC 6.6.1.2): L63ED372_RS03275 (WP_062403280.1, 1276 aa)
  hydrogenobyrinate a,c-diamide + Co(2+) + ATP + H2O = cob(II)yrinate a,c diamide + ADP + phosphate + 5 H(+)
- PduO, Cob(II)alamin adenosyltransferase (COG2096; EC 2.5.1.17): L63ED372_RS14840 (WP_062407051.1, 187 aa)
  (1) 2 cob(II)alamin + reduced [electron-transfer flavoprotein] + 2 ATP = 2 adenosylcob(III)alamin + 2 triphosphate + oxidized [electron-transfer flavoprotein] + 3 H(+). (2) 2 cob(II)yrinate a,c diamide + reduced [electron-transfer flavoprotein] + 2 ATP = 2 adenosylcob(III)yrinate a,c-diamide + 2 triphosphate + oxidized [electron-transfer flavoprotein] + 3 H(+)
- CbiB, Cobalamin biosynthesis protein CobD/CbiB (COG1270; EC 6.3.1.10): L63ED372_RS09295 (WP_062405551.1, 321 aa)
  (1) (R)-1-aminopropan-2-yl phosphate + adenosylcob(III)yrate + ATP = adenosylcob(III)inamide phosphate + ADP + phosphate + H(+). (2) (R)-1-aminopropan-2-ol + adenosylcob(III)yrate + ATP = adenosylcob(III)inamide + ADP + phosphate + H(+)
- SirB, Sirohydrochlorin ferrochelatase (COG2138; EC 4.99.1.3): L63ED372_RS06635 (WP_062404590.1, 127 aa)
  (1) Co-sirohydrochlorin + 2 H(+) = sirohydrochlorin + Co(2+). (2) Co-precorrin-2 + 3 H(+) = precorrin-2 + Co(2+)
Not found in this genome: CobF (COG2243), CobJ (COG1010), CobM (COG2875), CobK (COG2099), CobL (COG2241), CobH (COG2082), CobB (COG1797), CobT2 (COG4547), BtuR (COG2109), CobQ (COG1492), CobY (COG2266), CobU (COG2087), CobS (COG0368), CbiK (COG4822), CbiG (COG2073), CbiD (COG1903), CobT (COG2038), CbiZ (COG1865)
